Trehalose biosynthesis in Streptomyces reniochalinae

Class: Glycan biosynthesis. Proteins placed by automatic annotation (unreviewed entries).

Member: trehalose-phosphatase (EC 3.1.3.12). Genes: otsB (DQ392_15395, A0A367EJ27)
  alpha,alpha-trehalose 6-phosphate + H2O = alpha,alpha-trehalose + phosphate [RHEA:23420]
